Metabolic network rhea_CORGL of Corynebacterium glutamicum (strain ATCC 13032 / DSM 20300 / JCM 1318 / BCRC 11384 / CCUG 27702 / LMG 3730 / NBRC 12168 / NCIMB 10025 / NRRL B-2784 / 534): one group of reactions.

- histidinol dehydrogenase: L-histidine + 2 NADH + 3 H(+) <=> L-histidinol + 2 NAD(+) + H2O [generic compartment 1]. Genes: hisD
- homoserine dehydrogenase: NADP(+) + L-homoserine <=> NADPH + H(+) + L-aspartate 4-semialdehyde [generic compartment 1]. Genes: CGL_RS05895
- homoserine dehydrogenase: NADH + H(+) + L-aspartate 4-semialdehyde <=> NAD(+) + L-homoserine [generic compartment 1]. Genes: CGL_RS05895
- L-lactate dehydrogenase: NADH + H(+) + pyruvate <=> NAD(+) + (S)-lactate [generic compartment 1]. Genes: CGL_RS14490
- 3-isopropylmalate dehydrogenase: NADH + CO2 + 4-methyl-2-oxopentanoate <=> NAD(+) + (2R,3S)-3-isopropylmalate [generic compartment 1]. Genes: CGL_RS06400
- ketol-acid reductoisomerase (NADP(+)): (2R,3R)-2,3-dihydroxy-3-methylpentanoate + NADP(+) <=> NADPH + H(+) + (S)-2-ethyl-2-hydroxy-3-oxobutanoate [generic compartment 1]. Genes: ilvC
- quinate/shikimate dehydrogenase (NAD(+)): L-quinate + NAD(+) <=> NADH + H(+) + 3-dehydroquinate [generic compartment 1]. Genes: CGL_RS02155
- quinate/shikimate dehydrogenase (NAD(+)): NADH + H(+) + 3-dehydroshikimate <=> NAD(+) + shikimate [generic compartment 1]. Genes: CGL_RS02155
- 1-deoxy-D-xylulose-5-phosphate reductoisomerase: NADP(+) + 2-C-methyl-D-erythritol 4-phosphate <=> NADPH + H(+) + 1-deoxy-D-xylulose 5-phosphate [generic compartment 1]. Genes: dxr
- malate dehydrogenase (quinone): (S)-malate + a quinone <=> oxaloacetate + a quinol [generic compartment 1]. Genes: mqo
- D-lactate dehydrogenase (quinone): (R)-lactate + a quinone <=> pyruvate + a quinol [generic compartment 1]. Genes: dld
- ketol-acid reductoisomerase (NADP(+)): (2S)-2-acetolactate + NADPH + H(+) <=> NADP(+) + (2R)-2,3-dihydroxy-3-methylbutanoate [generic compartment 1]. Genes: ilvC
- isocitrate dehydrogenase (NADP(+)): NADP(+) + D-threo-isocitrate <=> 2-oxoglutarate + NADPH + CO2 [generic compartment 1]. Genes: CGL_RS03315
- (S)-malate dehydrogenase (NAD(+), oxaloacetate-forming): NADH + H(+) + oxaloacetate <=> (S)-malate + NAD(+) [generic compartment 1]. Genes: CGL_RS11800
- inositol 2-dehydrogenase: scyllo-inosose + NADH + H(+) <=> myo-inositol + NAD(+) [generic compartment 1]. Genes: CGL_RS00860
- glycerol-3-phosphate dehydrogenase [NAD(P)(+)]: NADH + H(+) + dihydroxyacetone phosphate <=> NAD(+) + sn-glycerol 3-phosphate [generic compartment 1]. Genes: CGL_RS06570
- glycerol-3-phosphate dehydrogenase [NAD(P)(+)]: NADP(+) + sn-glycerol 3-phosphate <=> NADPH + H(+) + dihydroxyacetone phosphate [generic compartment 1]. Genes: CGL_RS06570

Group: Oxidoreductases: acting on the CH-OH group of donors (EC 1.1)
